Isopentenyl diphosphate biosynthesis via DXP pathway in Paraplanobispora siamensis

Class: Isoprenoid biosynthesis. Proteins placed by automatic annotation (unreviewed entries).

Sub-pathway: isopentenyl diphosphate from 1-deoxy-D-xylulose 5-phosphate
Step 1 of 6: 1-deoxy-D-xylulose-5-phosphate reductoisomerase (EC 1.1.1.267). Genes: dxr (Psi01_72880, A0A8J3SW80)
  2-C-methyl-D-erythritol 4-phosphate + NADP(+) = 1-deoxy-D-xylulose 5-phosphate + NADPH + H(+) [RHEA:13717]
Step 2 of 6: 2-C-methyl-D-erythritol 4-phosphate cytidylyltransferase (EC 2.7.7.60). Genes: ispD (Psi01_03030, A0A8J3WHL3)
  2-C-methyl-D-erythritol 4-phosphate + CTP + H(+) = 4-CDP-2-C-methyl-D-erythritol + diphosphate [RHEA:13429]
Step 3 of 6: 4-(cytidine 5'-diphospho)-2-C-methyl-D-erythritol kinase (EC 2.7.1.148). Genes: ispE (Psi01_22460, A0A8J3SBF5)
  4-CDP-2-C-methyl-D-erythritol + ATP = 4-CDP-2-C-methyl-D-erythritol 2-phosphate + ADP + H(+) [RHEA:18437]
Step 4 of 6: 2-C-methyl-D-erythritol 2,4-cyclodiphosphate synthase (EC 4.6.1.12). Genes: ispF (Psi01_18820, A0A8J3SB88)
  4-CDP-2-C-methyl-D-erythritol 2-phosphate = 2-C-methyl-D-erythritol 2,4-cyclic diphosphate + CMP [RHEA:23864]
Step 5 of 6: (E)-4-hydroxy-3-methylbut-2-enyl-diphosphate synthase (flavodoxin) (EC 1.17.7.3). Genes: ispG1 (Psi01_72890, A0A8J3SNV2)
  (2E)-4-hydroxy-3-methylbut-2-enyl diphosphate + oxidized [flavodoxin] + H2O + 2 H(+) = 2-C-methyl-D-erythritol 2,4-cyclic diphosphate + reduced [flavodoxin] [RHEA:43604]
Step 6 of 6: 4-hydroxy-3-methylbut-2-enyl diphosphate reductase (EC 1.17.7.4). Genes: ispH (Psi01_21200, A0A8J3WJG4)
  dimethylallyl diphosphate + 2 oxidized [2Fe-2S]-[ferredoxin] + H2O = (2E)-4-hydroxy-3-methylbut-2-enyl diphosphate + 2 reduced [2Fe-2S]-[ferredoxin] + 2 H(+) [RHEA:24825]
  isopentenyl diphosphate + 2 oxidized [2Fe-2S]-[ferredoxin] + H2O = (2E)-4-hydroxy-3-methylbut-2-enyl diphosphate + 2 reduced [2Fe-2S]-[ferredoxin] + 2 H(+) [RHEA:24488]
